# Starch and sucrose metabolism - Halioglobus japonicus
KEGG pathway hja00500
Organism: Halioglobus japonicus (Prokaryotes > Bacteria > other Gammaproteobacteria > Halioglobus)
The steps and any description are KEGG's general ones. This genome's genes are matched to them by orthology.
Class: Metabolism > Carbohydrate metabolism

[Reactions]
D-Glucose 1-phosphate <=> D-Glucose 6-phosphate (R08639, EC 5.4.2.2). Catalysed by phosphomannomutase / phosphoglucomutase: BST95_03290.
D-Glucose => D-Glucose 6-phosphate. ATP + D-Glucose <=> ADP + D-Glucose 6-phosphate (R00299, EC 2.7.1.2). Catalysed by glucokinase: BST95_04130.
D-Glucose 6-phosphate <=> D-Fructose 6-phosphate (R00771, EC 5.3.1.9). Catalysed by glucose-6-phosphate isomerase: BST95_05775.
Sucrose <=> D-Fructose + D-Glucose 1-phosphate. Sucrose + Orthophosphate <=> D-Fructose + D-Glucose 1-phosphate (R00803, EC 2.4.1.7). Catalysed by sucrose phosphorylase: BST95_08490.
